Lipoprotein biosynthesis (signal peptide cleavage) in Ochrobactrum soli

Class: Protein modification. Proteins placed by automatic annotation (unreviewed entries).

Other members. Genes: lspA (HKX02_01665, A0A849KUS0)
